A KEGG organism pathway
Organism: Streptomyces actuosus (Prokaryotes > Bacteria > Actinomycetota > Streptomyces)
Projected from a reference pathway through KEGG orthologs, so not all of it need apply to this organism.
Only part of this genome's gene assignments is listed here.

## Genes
- DMT42_27360: DNA ligase (NAD(+)) LigA [K01972; EC 6.5.1.2]
- DMT42_09395: DNA polymerase I [K02335; EC 2.7.7.7]
- pcrA (DMT42_23810): DNA helicase PcrA [K03657; EC 5.6.2.4]
- DMT42_25800: ATP-dependent DNA helicase [K03657; EC 5.6.2.4]
- DMT42_25820: ATP-dependent DNA helicase [K03657; EC 5.6.2.4]
- DMT42_09125: excinuclease ABC subunit A [K03701]
- DMT42_33735: ABC transporter [K03701]
- DMT42_09190: excinuclease ABC subunit B [K03702]
- DMT42_09090: excinuclease ABC subunit C [K03703]
- mfd (DMT42_16405): transcription-repair coupling factor [K03723; EC 5.6.2.4]
- DMT42_17555: helicase [K10843; EC 5.6.2.4]

Name of this pathway: Nucleotide excision repair - Streptomyces actuosus
KEGG pathway sact03420
Class: Genetic Information Processing > Replication and repair
